L-homoserine biosynthesis

Organism: Zea mays CML103
Source: MaizeGDB_E2P2_CML103 E2P2 pathway table (computationally predicted pathway/genome database)

Steps:
1. L-aspartate + ATP => L-aspartyl-4-phosphate + ADP (EC 2.7.2.4; ASPARTATEKIN-RXN)
   enzyme: aspartate kinase, encoded by Zm00021ab064890, Zm00021ab094980, Zm00021ab097760, Zm00021ab143580, Zm00021ab179510, Zm00021ab179520, Zm00021ab179530, Zm00021ab179540, Zm00021ab183710, Zm00021ab200580, Zm00021ab223030, Zm00021ab260980, Zm00021ab268600, Zm00021ab308750, Zm00021ab313870, Zm00021ab399780, Zm00021ab418770, Zm00021ab423910
2. L-aspartyl-4-phosphate + NADPH + H+ <=> L-aspartate 4-semialdehyde + phosphate + NADP+ (EC 1.2.1.11; ASPARTATE-SEMIALDEHYDE-DEHYDROGENASE-RXN)
   enzyme: aspartate-semialdehyde dehydrogenase, encoded by Zm00021ab217400
3. L-aspartate 4-semialdehyde + NAD(P)H + H+ => L-homoserine + NAD(P)+ (EC 1.1.1.3; HOMOSERDEHYDROG-RXN)
   enzyme: homoserine dehydrogenase, encoded by Zm00021ab097760, Zm00021ab179510, Zm00021ab179520, Zm00021ab179530, Zm00021ab179540, Zm00021ab308750, Zm00021ab313870, Zm00021ab412470

Genes (20): Zm00021ab064890, Zm00021ab094980, Zm00021ab097760, Zm00021ab143580, Zm00021ab179510, Zm00021ab179520, Zm00021ab179530, Zm00021ab179540, Zm00021ab183710, Zm00021ab200580, Zm00021ab223030, Zm00021ab260980, Zm00021ab268600, Zm00021ab308750, Zm00021ab313870, Zm00021ab399780, Zm00021ab418770, Zm00021ab423910, Zm00021ab217400, Zm00021ab412470

Identifier: HOMOSERSYN-PWY
Pathway class: Other Amino Acid Biosynthesis
Linked pathways: L-homoserine -> L-methionine biosynthesis I -> L-threonine biosynthesis; L-homoserine -> L-threonine biosynthesis -> L-methionine biosynthesis I; L-aspartate -> L-aspartate biosynthesis
Evidence in the reference record: experimental

Summary (from the reference record of this pathway):
General Background: The amino-acid L-aspartate is central to the synthesis of several other amino-acids (see superpathway of lysine, threonine and methionine biosynthesis II), amongst those are L-threonine and L-methionine. Both of these compounds are synthesized from L-homoserine via O-phospho-L-homoserine. The pathway presented here shows the conversion of L-aspartate into O-phospho-L-homoserine. Although this pathway is composed of three catalytic steps, in bacteria and plant, the first (EC 2.7.2.4) and third (EC 1.1.1.3) of these steps are catalyzed by a multifunctional enzyme [PMID 16216875].
